A KEGG organism pathway
Organism: Mucilaginibacter ginkgonis (Prokaryotes > Bacteria > Bacteroidota > Mucilaginibacter)
Derived from the reference map by orthology, which does not show that the pathway is active here.

Reaction sequence 1:
1. Propanoyl-CoA => (S)-Methylmalonyl-CoA. ATP + Propanoyl-CoA + HCO3- <=> ADP + Orthophosphate + (S)-Methylmalonyl-CoA (R01859, EC 6.4.1.3). Catalysed by propionyl-CoA carboxylase beta subunit: GO620_002915.
2. (S)-Methylmalonyl-CoA <=> (R)-Methylmalonyl-CoA. (R)-Methylmalonyl-CoA <=> (S)-Methylmalonyl-CoA (R02765, EC 5.1.99.1). Catalysed by methylmalonyl-CoA/ethylmalonyl-CoA epimerase: mce (GO620_009190).
3. (R)-Methylmalonyl-CoA <=> Succinyl-CoA (R00833, EC 5.4.99.2). Catalysed by methylmalonyl-CoA mutase, N-terminal domain: GO620_010340; methylmalonyl-CoA mutase, C-terminal domain: GO620_016545.

Further reactions:
* (Z)-But-2-ene-1,2,3-tricarboxylate <=> (2S,3R)-3-Hydroxybutane-1,2,3-tricarboxylate. (2S,3R)-3-Hydroxybutane-1,2,3-tricarboxylate <=> (Z)-But-2-ene-1,2,3-tricarboxylate + H2O (R04425, EC 4.2.1.99). Catalysed by aconitate hydratase A / 2-methylisocitrate dehydratase: GO620_014320.
* Propanoyl-CoA <=> Propionyladenylate. Propionyladenylate + CoA <=> AMP + Propanoyl-CoA (R00926, EC 6.2.1.1). Catalysed by acetyl-CoA synthetase: acs (GO620_010995).
* Propionyladenylate <=> Propanoate. ATP + Propanoate <=> Diphosphate + Propionyladenylate (R01354, EC 6.2.1.1). Catalysed by acetyl-CoA synthetase: acs.
* Thiamin diphosphate + 2-Oxobutanoate => 2-(alpha-Hydroxypropyl)thiamine diphosphate. 2-Oxobutanoate + Thiamin diphosphate <=> 2-(alpha-Hydroxypropyl)thiamine diphosphate + CO2 (R10996, EC 1.2.4.4). Catalysed by 2-oxoisovalerate dehydrogenase E1 component: GO620_016645.
* 2-(alpha-Hydroxypropyl)thiamine diphosphate + Enzyme N6-(lipoyl)lysine <=> Enzyme N6-(S-propyldihydrolipoyl)lysine + Thiamin diphosphate (R10997, EC 1.2.4.4). Catalysed by 2-oxoisovalerate dehydrogenase E1 component: GO620_016645.
* Enzyme N6-(dihydrolipoyl)lysine => Enzyme N6-(lipoyl)lysine. Enzyme N6-(dihydrolipoyl)lysine + NAD+ <=> Enzyme N6-(lipoyl)lysine + NADH + H+ (R07618, EC 1.8.1.4). Catalysed by dihydrolipoyl dehydrogenase: lpdA (GO620_005875), lpdA (GO620_011010).
* Acetyl-CoA => Malonyl-CoA. ATP + Acetyl-CoA + HCO3- <=> ADP + Orthophosphate + Malonyl-CoA (R00742, EC 6.4.1.2). Catalysed by acetyl-CoA carboxylase, biotin carboxylase subunit: accC (GO620_004055), accC (GO620_011645); acetyl-CoA carboxylase carboxyl transferase subunit alpha: GO620_000775; acetyl-CoA carboxylase carboxyl transferase subunit beta: GO620_004845; acetyl-CoA carboxylase biotin carboxyl carrier protein: accB (GO620_011650).
* Succinate <=> Succinyl-CoA. ATP + Succinate + CoA <=> ADP + Orthophosphate + Succinyl-CoA (R00405, EC 6.2.1.5). Catalysed by succinyl-CoA synthetase alpha subunit: sucD (GO620_003370); succinyl-CoA synthetase beta subunit: sucC (GO620_005810).

The pathway described above: Propanoate metabolism - Mucilaginibacter ginkgonis
KEGG pathway mgik00640
Class: Metabolism > Carbohydrate metabolism
